A KEGG organism pathway
Organism: Chelonia mydas (green sea turtle) (Eukaryotes > Animals > Reptiles > Testudines)
Projected from a reference pathway through KEGG orthologs, so not all of it need apply to this organism.

## Reactions
- Succinate + Quinone => Fumarate + Hydroquinone. Quinone + Succinate <=> Hydroquinone + Fumarate (R02164, EC 1.3.5.1). Catalysed by succinate dehydrogenase (ubiquinone) flavoprotein subunit: SDHA (102943548); succinate dehydrogenase (ubiquinone) iron-sulfur subunit: SDHB (102940700); succinate dehydrogenase (ubiquinone) cytochrome b560 subunit: SDHC (102948093).
- Ubiquinone + NADH + H+ => Ubiquinol + NAD+. Ubiquinone + NADH + H+ + 4 H+ <=> Ubiquinol + NAD+ + 4 H+ (R11945, EC 7.1.1.2). Catalysed by NADH-ubiquinone oxidoreductase chain 1: ND1 (808642); NADH-ubiquinone oxidoreductase chain 2: ND2 (808652); NADH-ubiquinone oxidoreductase chain 3: ND3 (808647); NADH-ubiquinone oxidoreductase chain 4: ND4 (808653); NADH-ubiquinone oxidoreductase chain 4L: ND4L (808643); NADH-ubiquinone oxidoreductase chain 5: ND5 (808654); NADH-ubiquinone oxidoreductase chain 6: ND6 (808650); NADH dehydrogenase (ubiquinone) Fe-S protein 1: NDUFS1 (102946143); NADH dehydrogenase (ubiquinone) Fe-S protein 2: NDUFS2 (102936535); NADH dehydrogenase (ubiquinone) Fe-S protein 3: NDUFS3 (102936933); NADH dehydrogenase (ubiquinone) Fe-S protein 7: NDUFS7 (102941830); NADH dehydrogenase (ubiquinone) Fe-S protein 8: NDUFS8 (102930887); NADH dehydrogenase (ubiquinone) flavoprotein 1: NDUFV1 (102944248); NADH dehydrogenase (ubiquinone) flavoprotein 2: NDUFV2 (102941957).
- Ubiquinone + Succinate <=> Ubiquinol + Fumarate (R13223, EC 1.3.5.1). Catalysed by succinate dehydrogenase (ubiquinone) flavoprotein subunit: SDHA; succinate dehydrogenase (ubiquinone) iron-sulfur subunit: SDHB.

## Other genes on the map
- 102947970: cytochrome b-c1 complex subunit Rieske, mitochondrial [K00411; EC 7.1.1.8]
- CYTB (808644): cytochrome b [K00412]
- 102930751: ubiquinol-cytochrome c reductase cytochrome c1 subunit [K00413]
- 102946692: cytochrome b-c1 complex subunit 1, mitochondrial [K00414]
- 102943123: cytochrome b-c1 complex subunit 2, mitochondrial [K00415]
- 102944499: ubiquinol-cytochrome c reductase subunit 7 [K00417]
- 114020342: ubiquinol-cytochrome c reductase subunit 8 [K00418]
- 119563759: ubiquinol-cytochrome c reductase subunit 9 [K00419]
- 102942553: ubiquinol-cytochrome c reductase subunit 10 [K00420]
- PPA1 (102943024): inorganic pyrophosphatase [K01507; EC 3.6.1.1]
- PPA2 (102945090): inorganic pyrophosphatase 2, mitochondrial isoform X2 [K01507; EC 3.6.1.1]
- ATP4A (102936245): potassium-transporting ATPase alpha chain 1 [K01542; EC 7.2.2.19]
- ATP4B (102942318): LOW QUALITY PROTEIN: potassium-transporting ATPase subunit beta [K01543; EC 7.2.2.19]
- ATP12A (102933065): potassium-transporting ATPase alpha chain 2 [K01544; EC 7.2.2.19]
- ATP8 (808645): ATP synthase F0 subunit 8 [K02125]
- ATP6 (808648): ATP synthase F0 subunit 6 [K02126]
- ATP5PB (102935528): F-type H+-transporting ATPase subunit b [K02127]
- ATP5MC1 (102937960): F-type H+-transporting ATPase subunit c [K02128]
- ATP5MC2 (102939382): F-type H+-transporting ATPase subunit c [K02128]
- ATP5MC3 (102943632): F-type H+-transporting ATPase subunit c [K02128]
- ATP5ME (102943544): F-type H+-transporting ATPase subunit e [K02129]
- ATP5MF (102945504): F-type H+-transporting ATPase subunit f [K02130]
- ATP5PF (102937684): F-type H+-transporting ATPase subunit 6 [K02131]
- ATP5F1A (102944945): F-type H+-transporting ATPase subunit alpha [K02132]
- 102934467: ATP synthase subunit beta, mitochondrial isoform X2 [K02133; EC 7.1.2.2]
- ATP5F1B (102944097): ATP synthase subunit beta, mitochondrial [K02133; EC 7.1.2.2]
- ATP5F1D (102947495): F-type H+-transporting ATPase subunit delta [K02134]
- 102930068: F-type H+-transporting ATPase subunit epsilon [K02135]
- ATP5F1E (102936812): F-type H+-transporting ATPase subunit epsilon [K02135]
- ATP5F1C (102939341): F-type H+-transporting ATPase subunit gamma [K02136]
- ATP5PO (102946933): F-type H+-transporting ATPase subunit O [K02137]
- 102937429: F-type H+-transporting ATPase subunit d [K02138]
- ATP5PD (102937656): F-type H+-transporting ATPase subunit d [K02138]
- ATP5MG (102941048): F-type H+-transporting ATPase subunit g [K02140]
- ATP6V1H (102934711): V-type H+-transporting ATPase subunit H [K02144]
- ATP6V1A (102933977): V-type proton ATPase catalytic subunit A isoform X1 [K02145; EC 7.1.2.2]
- 102935107: V-type proton ATPase catalytic subunit A isoform X1 [K02145; EC 7.1.2.2]
- ATP6V0D2 (102941235): V-type H+-transporting ATPase subunit d [K02146]
- ATP6V0D1 (102942699): V-type H+-transporting ATPase subunit d [K02146]
- ATP6V1B2 (102933125): V-type proton ATPase subunit B, brain isoform isoform X1 [K02147]
- ATP6V1B1 (102947019): V-type proton ATPase subunit B, kidney isoform [K02147]
- ATP6V1C1 (102934095): V-type H+-transporting ATPase subunit C [K02148]
- ATP6V1C2 (102948024): V-type H+-transporting ATPase subunit C [K02148]
- ATP6V1D (102935440): V-type H+-transporting ATPase subunit D [K02149]
- ATP6V1E1 (102941447): V-type H+-transporting ATPase subunit E [K02150]
- ATP6V1F (102942259): V-type H+-transporting ATPase subunit F [K02151]
- ATP6V1G1 (102930632): V-type H+-transporting ATPase subunit G [K02152]
- ATP6V1G3 (102943566): V-type H+-transporting ATPase subunit G [K02152]
- ATP6V0E1 (102929987): V-type H+-transporting ATPase subunit e [K02153]
- 114019343: V-type H+-transporting ATPase subunit e [K02153]
- ATP6V0A1 (102933238): V-type proton ATPase 116 kDa subunit a1 isoform X6 [K02154]
- ATP6V0A4 (102935940): V-type proton ATPase 116 kDa subunit a [K02154]
- TCIRG1 (102936752): V-type proton ATPase 116 kDa subunit a3 isoform X2 [K02154]
- ATP6V0A2 (102946850): V-type proton ATPase 116 kDa subunit a2 isoform X1 [K02154]
- ATP6V0C (102940807): V-type H+-transporting ATPase 16kDa proteolipid subunit [K02155]
- COX1 (808651): cytochrome c oxidase subunit I [K02256; EC 7.1.1.9]
- 102932338: protoheme IX farnesyltransferase, mitochondrial isoform X1 [K02257; EC 2.5.1.141]
- 102932819: cytochrome c oxidase assembly protein COX11, mitochondrial isoform X1 [K02258]
- COX15 (102947083): LOW QUALITY PROTEIN: cytochrome c oxidase assembly protein COX15 homolog [K02259; EC 1.17.99.9]
- 102944523: cytochrome c oxidase copper chaperone isoform X2 [K02260]
- COX2 (808646): cytochrome c oxidase subunit II [K02261]
- COX3 (808649): cytochrome c oxidase subunit III [K02262]
- 102934018: cytochrome c oxidase subunit 4 isoform 1, mitochondrial isoform X1 [K02263]
- 102942616: cytochrome c oxidase subunit 4 isoform 2, mitochondrial [K02263]
- 102938118: cytochrome c oxidase subunit 5a [K02264]
- 102931986: cytochrome c oxidase subunit 6A1, mitochondrial [K02266]
- 102947256: cytochrome c oxidase subunit 6B1 [K02267]
- 102947738: cytochrome c oxidase subunit 6c [K02268]
- 102946319: cytochrome c oxidase subunit 7b [K02271]
- 102932042: cytochrome c oxidase subunit 7c [K02272]
- ATP6V0B (102938982): V-type H+-transporting ATPase 21kDa proteolipid subunit [K03661]
- ATP6AP1 (102930869): V-type H+-transporting ATPase S1 subunit [K03662]
- NDUFS4 (102932784): NADH dehydrogenase (ubiquinone) Fe-S protein 4 [K03937]
- NDUFS5 (102942994): NADH dehydrogenase (ubiquinone) Fe-S protein 5 [K03938]
- NDUFS6 (102933953): NADH dehydrogenase (ubiquinone) Fe-S protein 6 [K03939]
- 122464027: NADH dehydrogenase (ubiquinone) Fe-S protein 6 [K03939]
- NDUFV3 (102943792): NADH dehydrogenase (ubiquinone) flavoprotein 3 [K03944]
- 102930727: NADH dehydrogenase (ubiquinone) 1 alpha subcomplex subunit 1 [K03945]
- NDUFA2 (102945045): NADH dehydrogenase (ubiquinone) 1 alpha subcomplex subunit 2 [K03946]
- NDUFA3 (119564883): NADH dehydrogenase (ubiquinone) 1 alpha subcomplex subunit 3 [K03947]
- COXFA4 (102941120): NADH dehydrogenase (ubiquinone) 1 alpha subcomplex subunit 4 [K03948]
- COXFA4L2 (119564286): NADH dehydrogenase (ubiquinone) 1 alpha subcomplex subunit 4 [K03948]
- NDUFA5 (102932821): NADH dehydrogenase (ubiquinone) 1 alpha subcomplex subunit 5 [K03949]
- NDUFA6 (102933163): NADH dehydrogenase (ubiquinone) 1 alpha subcomplex subunit 6 [K03950]
- NDUFA7 (102939353): NADH dehydrogenase (ubiquinone) 1 alpha subcomplex subunit 7 [K03951]
- NDUFA8 (102946324): NADH dehydrogenase (ubiquinone) 1 alpha subcomplex subunit 8 [K03952]
- NDUFA9 (102931825): NADH dehydrogenase (ubiquinone) 1 alpha subcomplex subunit 9 [K03953]
- NDUFA10 (102947595): NADH dehydrogenase (ubiquinone) 1 alpha subcomplex subunit 10 [K03954]
- NDUFAB1 (102930490): NADH dehydrogenase (ubiquinone) 1 alpha/beta subcomplex 1, acyl-carrier protein [K03955]
- NDUFA11 (102940663): NADH dehydrogenase (ubiquinone) 1 alpha subcomplex subunit 11 [K03956]
- NDUFB1 (102948331): NADH dehydrogenase (ubiquinone) 1 beta subcomplex subunit 1 [K03957]
- NDUFB2 (102938374): NADH dehydrogenase (ubiquinone) 1 beta subcomplex subunit 2 [K03958]
- NDUFB3 (102931497): NADH dehydrogenase (ubiquinone) 1 beta subcomplex subunit 3 [K03959]
- NDUFB4 (102943861): NADH dehydrogenase (ubiquinone) 1 beta subcomplex subunit 4 [K03960]
- NDUFB5 (102948035): NADH dehydrogenase (ubiquinone) 1 beta subcomplex subunit 5 [K03961]
- NDUFB6 (102938338): NADH dehydrogenase (ubiquinone) 1 beta subcomplex subunit 6 [K03962]
- NDUFB7 (114021613): NADH dehydrogenase (ubiquinone) 1 beta subcomplex subunit 7 [K03963]
- NDUFB8 (102942575): NADH dehydrogenase (ubiquinone) 1 beta subcomplex subunit 8 [K03964]
- NDUFB9 (102930220): NADH dehydrogenase (ubiquinone) 1 beta subcomplex subunit 9 [K03965]
- NDUFB10 (102944666): NADH dehydrogenase (ubiquinone) 1 beta subcomplex subunit 10 [K03966]
- NDUFC1 (114020367): NADH dehydrogenase (ubiquinone) 1 subunit C1 [K03967]
- NDUFC2 (102939230): NADH dehydrogenase (ubiquinone) 1 subunit C2 [K03968]
- 102937007: cytochrome c [K08738]
- NDUFB11 (119564939): NADH dehydrogenase (ubiquinone) 1 beta subcomplex subunit 11 [K11351]
- NDUFA12 (102929501): NADH dehydrogenase (ubiquinone) 1 alpha subcomplex subunit 12 [K11352]
- 102941435: NADH dehydrogenase (ubiquinone) 1 alpha subcomplex subunit 12 [K11352]
- NDUFA13 (114022456): NADH dehydrogenase (ubiquinone) 1 alpha subcomplex subunit 13 [K11353]
- LHPP (102935944): phospholysine phosphohistidine inorganic pyrophosphate phosphatase isoform X1 [K11725; EC 3.6.1.1, 3.1.3.-]

Name of this pathway: Oxidative phosphorylation - Chelonia mydas (green sea turtle)
KEGG pathway cmy00190
Class: Metabolism > Energy metabolism

## Modules complete in this genome
- NADH:ubiquinone oxidoreductase, mitochondria (M00142)
- NADH dehydrogenase (ubiquinone) Fe-S protein/flavoprotein complex, mitochondria (M00143)
- NADH dehydrogenase (ubiquinone) 1 alpha subcomplex (M00146)
- NADH dehydrogenase (ubiquinone) 1 beta subcomplex (M00147)
- Cytochrome bc1 complex respiratory unit (M00151)
- F-type ATPase, eukaryotes (M00158)
- V-type ATPase, eukaryotes (M00160)
